Organism: Deinococcus phoenicis. Proteins placed by automatic annotation (unreviewed entries).

Member: beta-ketoacyl-[acyl-carrier-protein] synthase III (EC 2.3.1.180). Genes: fabH (DEIPH_ctg029orf0031, A0A016QPY6)
  malonyl-[ACP] + acetyl-CoA + H(+) = 3-oxobutanoyl-[ACP] + CO2 + CoA [RHEA:12080]
Member: 3-oxoacyl-[acyl-carrier-protein] reductase (EC 1.1.1.100). Genes: DEIPH_ctg029orf0028 (A0A016QPP0)
  a (3R)-hydroxyacyl-[ACP] + NADP(+) = a 3-oxoacyl-[ACP] + NADPH + H(+) [RHEA:17397]
Member: beta-ketoacyl-[acyl-carrier-protein] synthase I (EC 2.3.1.41); beta-ketoacyl-[acyl-carrier-protein] synthase II (EC 2.3.1.179). Genes: DEIPH_ctg029orf0025 (A0A016QPW5)
  a fatty acyl-[ACP] + malonyl-[ACP] + H(+) = a 3-oxoacyl-[ACP] + holo-[ACP] + CO2 [RHEA:22836]
  (9Z)-hexadecenoyl-[ACP] + malonyl-[ACP] + H(+) = 3-oxo-(11Z)-octadecenoyl-[ACP] + holo-[ACP] + CO2 [RHEA:55040]
Other members. Genes: DEIPH_ctg029orf0061 (A0A016QPM0), acpP (DEIPH_ctg029orf0026, A0A016QQ64)

Pathway: fatty acid biosynthesis (lipid metabolism) in Deinococcus phoenicis.
